AGORA2 Clostridium fimetarium DSM 9179: Glycerophospholipid metabolism (part 2 of 2)
Organism: Clostridium fimetarium DSM 9179
164 reactions and 21 genes.

reaction | equation | compartment | EC | gene rule | PMID
PGPPAI17: anteisoheptadecanoyl-Phosphatidylglycerophosphate phosphohydrolase | H2O + Phosphatidylglycerophosphate (14-methyl-hexadecanoyl, anteiso-C17) => Phosphatidylglycerol (14-methyl-hexadecanoyl, anteiso-C17) + phosphate | cytosol | 3.1.3.27 | BMY18_RS10155 or BMY18_RS19880 or BMY18_RS05535 or BMY18_RS16785 | -
PSSAAI17: anteisoheptadecanoyl-CDPdiacylglycerol-serine O-phosphatidyltransferase | CDP-1,2-dianteisoheptadecanoylglycerol (14-methyl-hexadecanoyl, anteiso-C17) + L-serine => CMP + H+ + Phosphatidylserine (14-methyl-hexadecanoyl, anteiso-C17) | cytosol | 2.7.8.8 | BMY18_RS13835 | -
PSDAI17: anteisoheptadecanoyl-phosphatidylserine decarboxylase | H+ + Phosphatidylserine (14-methyl-hexadecanoyl, anteiso-C17) => CO2 + Phosphatidylethanolamine (14-methyl-hexadecanoyl, anteiso-C17) | cytosol | 4.1.1.65 | BMY18_RS13840 | -
PAAI17P: anteisoheptadecanoyl-phosphatidic acid phosphatase | H2O + 1,2-dianteisoheptadecanoyl-sn-glycerol 3-phosphate (14-methyl-hexadecanoyl, anteiso-C17) => 1,2-Dianteisoheptadecanoyl-sn-glycerol + phosphate | cytosol | 3.1.3.4 | - | -
AIHDUDPMG: anteisoheptadecanoyl-UDP-glucosyltransferase (monoglucosyl) | 1,2-Dianteisoheptadecanoyl-sn-glycerol + UDPglucose <=> H+ + Monoglucosyl-1,2 dianteisoheptadecanoylglycerol + UDP | cytosol | - | - | -
AIHDUPDG: anteisoheptadecanoyl-UDP-glucosyltransferase (diglucosyl) | Monoglucosyl-1,2 dianteisoheptadecanoylglycerol + UDPglucose <=> Diglucosyl-1,2 dianteisoheptadecanoylglycerol + H+ + UDP | cytosol | - | - | -
G3PATI14: isotetradecanoyl-glycerol-3-phosphate O-acyltransferase | Glycerol 3-phosphate + H+ + fa1coa,Iso-C14:0 CoA Isotetradecanoyl-CoA => 1-isotetradecanoyl-sn-glycerol 3-phosphate (12-methyl-tridecanoyl, iso-C14) + CoA | cytosol | 2.3.1.15 | BMY18_RS17050 and BMY18_RS16935 | -
ACOAAGPATI14: isotetradecanoyl-1-acylglycerol-3-phosphate O-acyltransferase | 1-isotetradecanoyl-sn-glycerol 3-phosphate (12-methyl-tridecanoyl, iso-C14) + fa1coa,Iso-C14:0 CoA Isotetradecanoyl-CoA => CoA + H+ + 1,2-diisotetradecanoyl-sn-glycerol 3-phosphate (12-methyl-tridecanoyl, iso-C14) | cytosol | 2.3.1.51 | BMY18_RS06660 | -
DASYNI14: isotetradecanoyl-phosphatidate cytidylyltransferase | CTP + H+ + 1,2-diisotetradecanoyl-sn-glycerol 3-phosphate (12-methyl-tridecanoyl, iso-C14) => CDP-1,2-diisotetradecanoylglycerol (12-methyl-tridecanoyl, iso-C14) + Diphosphate | cytosol | 2.7.7.41 | BMY18_RS04110 | -
PGSAI14: isotetradecanoyl-CDPdiacylglycerolsn-glycerol-3-phosphate 3-phosphatidyltransferase | CDP-1,2-diisotetradecanoylglycerol (12-methyl-tridecanoyl, iso-C14) + Glycerol 3-phosphate => CMP + H+ + Phosphatidylglycerophosphate (12-methyltridecanoyl, iso-C14) | cytosol | 2.7.8.5 | BMY18_RS09450 or BMY18_RS13970 | -
PGPPI14: isotetradecanoyl-Phosphatidylglycerophosphate phosphohydrolase | H2O + Phosphatidylglycerophosphate (12-methyltridecanoyl, iso-C14) => Phosphatidylglycerol (12-methyltridecanoyl, iso-C14) + phosphate | cytosol | 3.1.3.27 | BMY18_RS05535 or BMY18_RS16785 or BMY18_RS19880 or BMY18_RS10155 | -
PSSAI14: isotetradecanoyl-CDPdiacylglycerol-serine O-phosphatidyltransferase | CDP-1,2-diisotetradecanoylglycerol (12-methyl-tridecanoyl, iso-C14) + L-serine => CMP + H+ + Phosphatidylserine (12-methyl-tridecanoyl, iso-C14) | cytosol | 2.7.8.8 | BMY18_RS13835 | -
PSDI14: isotetradecanoyl-phosphatidylserine decarboxylase | H+ + Phosphatidylserine (12-methyl-tridecanoyl, iso-C14) => CO2 + Phosphatidylethanolamine (12-methyl-tridecanoyl, iso-C14) | cytosol | 4.1.1.65 | BMY18_RS13840 | -
G3PATI15: isopentadecanoyl-glycerol-3-phosphate O-acyltransferase | Glycerol 3-phosphate + H+ + fa3coa,Iso-C15:0 CoA Isopentadecanoyl-CoA => 1-isopentadecanoyl-sn-glycerol 3-phosphate (13-methyl-tetradecanoyl, iso-C15) + CoA | cytosol | 2.3.1.15 | BMY18_RS16935 and BMY18_RS17050 | -
ACOAAGPATI15: isopentadecanoyl-1-acylglycerol-3-phosphate O-acyltransferase | 1-isopentadecanoyl-sn-glycerol 3-phosphate (13-methyl-tetradecanoyl, iso-C15) + fa3coa,Iso-C15:0 CoA Isopentadecanoyl-CoA => CoA + H+ + 1,2-diisopentadecanoyl-sn-glycerol 3-phosphate (13-methyl-tetradecanoyl, iso-C15) | cytosol | 2.3.1.51 | BMY18_RS06660 | -
DASYNI15: isopentadecanoyl-phosphatidate cytidylyltransferase | CTP + H+ + 1,2-diisopentadecanoyl-sn-glycerol 3-phosphate (13-methyl-tetradecanoyl, iso-C15) => CDP-1,2-diisopentadecanoylglycerol (13-methyl-tetradecanoyl, iso-C15) + Diphosphate | cytosol | 2.7.7.41 | BMY18_RS04110 | -
PGSAI15: isopentadecanoyl-CDPdiacylglycerolsn-glycerol-3-phosphate 3-phosphatidyltransferase | CDP-1,2-diisopentadecanoylglycerol (13-methyl-tetradecanoyl, iso-C15) + Glycerol 3-phosphate => CMP + H+ + Phosphatidylglycerophosphate (13-methyltetradecanoyl, iso-C15) | cytosol | 2.7.8.5 | BMY18_RS13970 or BMY18_RS09450 | -
PGPPI15: isopentadecanoyl-Phosphatidylglycerophosphate phosphohydrolase | H2O + Phosphatidylglycerophosphate (13-methyltetradecanoyl, iso-C15) => Phosphatidylglycerol (13-methyltetradecanoyl, iso-C15) + phosphate | cytosol | 3.1.3.27 | BMY18_RS16785 or BMY18_RS05535 or BMY18_RS19880 or BMY18_RS10155 | -
PSSAI15: isopentadecanoyl-CDPdiacylglycerol-serine O-phosphatidyltransferase | CDP-1,2-diisopentadecanoylglycerol (13-methyl-tetradecanoyl, iso-C15) + L-serine => CMP + H+ + Phosphatidylserine (13-methyl-tetradecanoyl, iso-C15) | cytosol | 2.7.8.8 | BMY18_RS13835 | -
PSDI15: isopentadecanoyl-phosphatidylserine decarboxylase | H+ + Phosphatidylserine (13-methyl-tetradecanoyl, iso-C15) => CO2 + Phosphatidylethanolamine (13-methyl-tetradecanoyl, iso-C15) | cytosol | 4.1.1.65 | BMY18_RS13840 | -
G3PATI16: isohexadecanoyl-glycerol-3-phosphate O-acyltransferase | Glycerol 3-phosphate + H+ + fa6coa,Iso-C16:0 CoA Isohexadecanoyl-CoA => 1-isohexadecanoyl-sn-glycerol 3-phosphate (14-methyl-pentadecanoyl, iso-C16) + CoA | cytosol | 2.3.1.15 | BMY18_RS16935 and BMY18_RS17050 | -
ACOAAGPATI16: isohexadecanoyl-1-acylglycerol-3-phosphate O-acyltransferase | 1-isohexadecanoyl-sn-glycerol 3-phosphate (14-methyl-pentadecanoyl, iso-C16) + fa6coa,Iso-C16:0 CoA Isohexadecanoyl-CoA => CoA + H+ + 1,2-diisohexadecanoyl-sn-glycerol 3-phosphate (14-methyl-pentadecanoyl, iso-C16) | cytosol | 2.3.1.51 | BMY18_RS06660 | -
DASYNI16: isohexadecanoyl-phosphatidate cytidylyltransferase | CTP + H+ + 1,2-diisohexadecanoyl-sn-glycerol 3-phosphate (14-methyl-pentadecanoyl, iso-C16) => CDP-1,2-diisohexadecanoylglycerol (14-methyl-pentadecanoyl, iso-C16) + Diphosphate | cytosol | 2.7.7.41 | BMY18_RS04110 | -
PGSAI16: isohexadecanoyl-CDPdiacylglycerolsn-glycerol-3-phosphate 3-phosphatidyltransferase | CDP-1,2-diisohexadecanoylglycerol (14-methyl-pentadecanoyl, iso-C16) + Glycerol 3-phosphate => CMP + H+ + Phosphatidylglycerophosphate (14-methylpentadecanoyl, iso-C16) | cytosol | 2.7.8.5 | BMY18_RS09450 or BMY18_RS13970 | -
PGPPI16: isohexadecanoyl-Phosphatidylglycerophosphate phosphohydrolase | H2O + Phosphatidylglycerophosphate (14-methylpentadecanoyl, iso-C16) => Phosphatidylglycerol (14-methylpentadecanoyl, iso-C16) + phosphate | cytosol | 3.1.3.27 | BMY18_RS10155 or BMY18_RS19880 or BMY18_RS05535 or BMY18_RS16785 | -
PSSAI16: isohexadecanoyl-CDPdiacylglycerol-serine O-phosphatidyltransferase | CDP-1,2-diisohexadecanoylglycerol (14-methyl-pentadecanoyl, iso-C16) + L-serine => CMP + H+ + Phosphatidylserine (14-methyl-pentadecanoyl, iso-C16) | cytosol | 2.7.8.8 | BMY18_RS13835 | -
PSDI16: isohexadecanoyl-phosphatidylserine decarboxylase | H+ + Phosphatidylserine (14-methyl-pentadecanoyl, iso-C16) => CO2 + Phosphatidylethanolamine (14-methyl-pentadecanoyl, iso-C16) | cytosol | 4.1.1.65 | BMY18_RS13840 | -
G3PATI17: isoheptadecanoyl-glycerol-3-phosphate O-acyltransferase | Glycerol 3-phosphate + fa11coa, Iso-C17:0 CoA Isoheptadecanoyl-CoA => 1-isoheptadecanoyl-sn-glycerol 3-phosphate (15-methyl-hexadecanoyl, iso-C17) + CoA | cytosol | 2.3.1.15 | BMY18_RS17050 and BMY18_RS16935 | -
ACOAAGPATI17: isoheptadecanoyl-1-acylglycerol-3-phosphate O-acyltransferase | 1-isoheptadecanoyl-sn-glycerol 3-phosphate (15-methyl-hexadecanoyl, iso-C17) + fa11coa, Iso-C17:0 CoA Isoheptadecanoyl-CoA => CoA + 1,2-diisoheptadecanoyl-sn-glycerol 3-phosphate (15-methyl-hexadecanoyl, iso-C17) | cytosol | 2.3.1.51 | BMY18_RS06660 | -
DASYNI17: isoheptadecanoyl-phosphatidate cytidylyltransferase | CTP + H+ + 1,2-diisoheptadecanoyl-sn-glycerol 3-phosphate (15-methyl-hexadecanoyl, iso-C17) => CDP-1,2-diisoheptadecanoylglycerol (15-methyl-hexadecanoyl, iso-C17) + Diphosphate | cytosol | 2.7.7.41 | BMY18_RS04110 | -
PGSAI17: isoheptadecanoyl-CDPdiacylglycerolsn-glycerol-3-phosphate 3-phosphatidyltransferase | CDP-1,2-diisoheptadecanoylglycerol (15-methyl-hexadecanoyl, iso-C17) + Glycerol 3-phosphate => CMP + H+ + Phosphatidylglycerophosphate (15-methyl-hexadecanoyl, iso-C17) | cytosol | 2.7.8.5 | BMY18_RS09450 or BMY18_RS13970 | -
PGPPI17: isoheptadecanoyl-Phosphatidylglycerophosphate phosphohydrolase | H2O + Phosphatidylglycerophosphate (15-methyl-hexadecanoyl, iso-C17) => Phosphatidylglycerol (15-methyl-hexadecanoyl, iso-C17) + phosphate | cytosol | 3.1.3.27 | BMY18_RS10155 or BMY18_RS16785 or BMY18_RS05535 or BMY18_RS19880 | -
PSSAI17: isoheptadecanoyl-CDPdiacylglycerol-serine O-phosphatidyltransferase | CDP-1,2-diisoheptadecanoylglycerol (15-methyl-hexadecanoyl, iso-C17) + L-serine => CMP + H+ + Phosphatidylserine (15-methyl-hexadecanoyl, iso-C17) | cytosol | 2.7.8.8 | BMY18_RS13835 | -
PSDI17: isoheptadecanoyl-phosphatidylserine decarboxylase | H+ + Phosphatidylserine (15-methyl-hexadecanoyl, iso-C17) => CO2 + Phosphatidylethanolamine (15-methyl-hexadecanoyl, iso-C17) | cytosol | 4.1.1.65 | BMY18_RS13840 | -
PAI17P: isoheptadecanoyl-phosphatidic acid phosphatase | H2O + 1,2-diisoheptadecanoyl-sn-glycerol 3-phosphate (15-methyl-hexadecanoyl, iso-C17) => 1,2-Diisoheptadecanoyl-sn-glycerol + phosphate | cytosol | 3.1.3.4 | - | -
G3PCT: glycerol-3-phosphate cytidylyltransferase | CTP + Glycerol 3-phosphate + H+ => CDPglycerol + Diphosphate | cytosol | 2.7.7.39 | - | -
G3PD1: Glycerol-3-Phosphate Dehydrogenase (NAD) | Glycerol 3-phosphate + NAD+ <=> Dihydroxyacetone phosphate + H+ + NADH | cytosol | 1.1.1.94 | BMY18_RS16930 | -
ALKP: Alkaline Phosphatase | Dihydroxyacetone phosphate + H2O => glycerone + phosphate | cytosol | 3.1.3.1 | BMY18_RS15715 | -
G3PD2: glycerol-3-phosphate dehydrogenase (NADP) | Glycerol 3-phosphate + NADP+ => Dihydroxyacetone phosphate + H+ + NADPH | cytosol | 1.1.1.94 | BMY18_RS16930 | -
PSSA180: Phosphatidylserine syntase (n-C18:0) | CDP-1,2-dioctadecanoylglycerol + L-serine => CMP + H+ + phosphatidylserine (dioctadecanoyl, n-C18:0) | cytosol | 2.7.8.8 | BMY18_RS13835 | -
PSD180: Phosphatidylserine decarboxylase (n-C18:0) | H+ + phosphatidylserine (dioctadecanoyl, n-C18:0) => CO2 + phosphatidylethanolamine (dioctadecanoyl, n-C18:0) | cytosol | 4.1.1.65 | BMY18_RS13840 | -
GPDDA1: Glycerophosphodiester Phosphodiesterase (Glycerophosphocholine) | sn-Glycero-3-phosphocholine + H2O => Choline + Glycerol 3-phosphate + H+ | cytosol | 3.1.4.2, 3.1.4.46 | BMY18_RS13980 | -
LPLIPAL1E120: Lysophospholipase L1 (2-acylglycerophosphoethanolamine, n-C12:0) | 1-Acyl-sn-glycero-3-phosphoethanolamine (n-C12:0) + H2O => laurate + sn-Glycero-3-phosphoethanolamine + H+ | cytosol | 3.1.1.5 | BMY18_RS19460 | -
GPDDA2: Glycerophosphodiester phosphodiesterase (Glycerophosphoethanolamine) | sn-Glycero-3-phosphoethanolamine + H2O => Ethanolamine + Glycerol 3-phosphate + H+ | cytosol | 3.1.4.46 | BMY18_RS13980 | -
LPLIPAL1E140: Lysophospholipase L1 (2-acylglycerophosphoethanolamine, n-C14:0) | 1-Acyl-sn-glycero-3-phosphoethanolamine (n-C14:0) + H2O => sn-Glycero-3-phosphoethanolamine + H+ + tetradecanoate (n-C14:0) | cytosol | 3.1.1.5 | BMY18_RS19460 | -
LPLIPAL1E141: Lysophospholipase L1 (2-acylglycerophosphoethanolamine, n-C14:1) | 1-Acyl-sn-glycero-3-phosphoethanolamine (n-C14:1) + H2O => sn-Glycero-3-phosphoethanolamine + H+ + tetradecenoate (n-C14:1) | cytosol | 3.1.1.5 | BMY18_RS19460 | -
LPLIPAL1E160: Lysophospholipase L1 (2-acylglycerophosphoethanolamine, n-C16:0) | 1-Acyl-sn-glycero-3-phosphoethanolamine (n-C16:0) + H2O => sn-Glycero-3-phosphoethanolamine + H+ + Hexadecanoate (n-C16:0) | cytosol | 3.1.1.5 | BMY18_RS19460 | -
LPLIPAL1E161: Lysophospholipase L1 (2-acylglycerophosphoethanolamine, n-C16:1) | 1-Acyl-sn-glycero-3-phosphoethanolamine (n-C16:1) + H2O => sn-Glycero-3-phosphoethanolamine + H+ + Hexadecenoate (n-C16:1) | cytosol | 3.1.1.5 | BMY18_RS19460 | -
LPLIPAL1E180: Lysophospholipase L1 (2-acylglycerophosphoethanolamine, n-C18:0) | 1-Acyl-sn-glycero-3-phosphoethanolamine (n-C18:0) + H2O => sn-Glycero-3-phosphoethanolamine + H+ + octadecanoate (n-C18:0) | cytosol | 3.1.1.5 | BMY18_RS19460 | -
LPLIPAL1E181: Lysophospholipase L1 (2-acylglycerophosphoethanolamine, n-C18:1) | 1-Acyl-sn-glycero-3-phosphoethanolamine (n-C18:1) + H2O => sn-Glycero-3-phosphoethanolamine + H+ + octadecenoate (n-C18:1) | cytosol | 3.1.1.5 | BMY18_RS19460 | -
LPLIPAL1G120: Lysophospholipase L1 (2-acylglycerophosphoglycerol, n-C12:0) | 1-Acyl-sn-glycero-3-phosphoglycerol (n-C12:0) + H2O => laurate + Glycerophosphoglycerol + H+ | cytosol | 3.1.1.5 | BMY18_RS19460 | -
GPDDA4: Glycerophosphodiester phosphodiesterase (Glycerophosphoglycerol) | Glycerophosphoglycerol + H2O => Glycerol 3-phosphate + Glycerol + H+ | cytosol | 3.1.4.46 | BMY18_RS13980 | -
LPLIPAL1G140: Lysophospholipase L1 (2-acylglycerophosphoglycerol, n-C14:0) | 1-Acyl-sn-glycero-3-phosphoglycerol (n-C14:0) + H2O => Glycerophosphoglycerol + H+ + tetradecanoate (n-C14:0) | cytosol | 3.1.1.5 | BMY18_RS19460 | -
LPLIPAL1G141: Lysophospholipase L1 (2-acylglycerophosphoglycerol, n-C14:1) | 1-Acyl-sn-glycero-3-phosphoglycerol (n-C14:1) + H2O => Glycerophosphoglycerol + H+ + tetradecenoate (n-C14:1) | cytosol | 3.1.1.5 | BMY18_RS19460 | -
LPLIPAL1G160: Lysophospholipase L1 (2-acylglycerophosphoglycerol, n-C16:0) | 1-Acyl-sn-glycero-3-phosphoglycerol (n-C16:0) + H2O => Glycerophosphoglycerol + H+ + Hexadecanoate (n-C16:0) | cytosol | 3.1.1.5 | BMY18_RS19460 | -
LPLIPAL1G161: Lysophospholipase L1 (2-acylglycerophosphoglycerol, n-C16:1) | 1-Acyl-sn-glycero-3-phosphoglycerol (n-C16:1) + H2O => Glycerophosphoglycerol + H+ + Hexadecenoate (n-C16:1) | cytosol | 3.1.1.5 | BMY18_RS19460 | -
LPLIPAL1G180: Lysophospholipase L1 (2-acylglycerophosphoglycerol, n-C18:0) | 1-Acyl-sn-glycero-3-phosphoglycerol (n-C18:0) + H2O => Glycerophosphoglycerol + H+ + octadecanoate (n-C18:0) | cytosol | 3.1.1.5 | BMY18_RS19460 | -
LPLIPAL1G181: Lysophospholipase L1 (2-acylglycerophosphoglycerol, n-C18:1) | 1-Acyl-sn-glycero-3-phosphoglycerol (n-C18:1) + H2O => Glycerophosphoglycerol + H+ + octadecenoate (n-C18:1) | cytosol | 3.1.1.5 | BMY18_RS19460 | -
LPLIPAL2A120: Lysophospholipase L2 (2-acylglycerophosphotidate, n-C12:0) | 2-dodecanoyl-sn-glycerol 3-phosphate + H2O => laurate + Glycerol 3-phosphate + 2 H+ | cytosol | 3.1.1.5 | BMY18_RS19460 | -
LPLIPAL2A140: Lysophospholipase L2 (2-acylglycerophosphotidate, n-C14:0) | 2-tetradecanoyl-sn-glycerol 3-phosphate + H2O => Glycerol 3-phosphate + 2 H+ + tetradecanoate (n-C14:0) | cytosol | 3.1.1.5 | BMY18_RS19460 | -
LPLIPAL2A141: Lysophospholipase L2 (2-acylglycerophosphotidate, n-C14:1) | 2-tetradec-7-enoyl-sn-glycerol 3-phosphate + H2O => Glycerol 3-phosphate + 2 H+ + tetradecenoate (n-C14:1) | cytosol | 3.1.1.5 | BMY18_RS19460 | -
LPLIPAL2A160: Lysophospholipase L2 (2-acylglycerophosphotidate, n-C16:0) | 2-hexadecanoyl-sn-glycerol 3-phosphate + H2O => Glycerol 3-phosphate + 2 H+ + Hexadecanoate (n-C16:0) | cytosol | 3.1.1.5 | BMY18_RS19460 | -
LPLIPAL2A161: Lysophospholipase L2 (2-acylglycerophosphotidate, n-C16:1) | 2-hexadec-9-enoyl-sn-glycerol 3-phosphate + H2O => Glycerol 3-phosphate + 2 H+ + Hexadecenoate (n-C16:1) | cytosol | 3.1.1.5 | BMY18_RS19460 | -
LPLIPAL2A180: Lysophospholipase L2 (2-acylglycerophosphotidate, n-C18:0) | 2-octadecanoyl-sn-glycerol 3-phosphate + H2O => Glycerol 3-phosphate + 2 H+ + octadecanoate (n-C18:0) | cytosol | 3.1.1.5 | BMY18_RS19460 | -
LPLIPAL2A181: Lysophospholipase L2 (2-acylglycerophosphotidate, n-C18:1) | 2-octadec-11-enoyl-sn-glycerol 3-phosphate + H2O => Glycerol 3-phosphate + 2 H+ + octadecenoate (n-C18:1) | cytosol | 3.1.1.5 | BMY18_RS19460 | -
LPLIPAL2E120: Lysophospholipase L2 (2-acylglycerophosphoethanolamine, n-C12:0) | 2-Acyl-sn-glycero-3-phosphoethanolamine (n-C12:0) + H2O => laurate + sn-Glycero-3-phosphoethanolamine + H+ | cytosol | 3.1.1.5 | BMY18_RS19460 | -
LPLIPAL2E140: Lysophospholipase L2 (2-acylglycerophosphoethanolamine, n-C14:0) | 2-Acyl-sn-glycero-3-phosphoethanolamine (n-C14:0) + H2O => sn-Glycero-3-phosphoethanolamine + H+ + tetradecanoate (n-C14:0) | cytosol | 3.1.1.5 | BMY18_RS19460 | -
LPLIPAL2E141: Lysophospholipase L2 (2-acylglycerophosphoethanolamine, n-C14:1) | 2-Acyl-sn-glycero-3-phosphoethanolamine (n-C14:1) + H2O => sn-Glycero-3-phosphoethanolamine + H+ + tetradecenoate (n-C14:1) | cytosol | 3.1.1.5 | BMY18_RS19460 | -
LPLIPAL2E160: Lysophospholipase L2 (2-acylglycerophosphoethanolamine, n-C16:0) | 2-Acyl-sn-glycero-3-phosphoethanolamine (n-C16:0) + H2O => sn-Glycero-3-phosphoethanolamine + H+ + Hexadecanoate (n-C16:0) | cytosol | 3.1.1.5 | BMY18_RS19460 | -
LPLIPAL2E161: Lysophospholipase L2 (2-acylglycerophosphoethanolamine, n-C16:1) | 2-Acyl-sn-glycero-3-phosphoethanolamine (n-C16:1) + H2O => sn-Glycero-3-phosphoethanolamine + H+ + Hexadecenoate (n-C16:1) | cytosol | 3.1.1.5 | BMY18_RS19460 | -
LPLIPAL2E180: Lysophospholipase L2 (2-acylglycerophosphoethanolamine, n-C18:0) | 2-Acyl-sn-glycero-3-phosphoethanolamine (n-C18:0) + H2O => sn-Glycero-3-phosphoethanolamine + H+ + octadecanoate (n-C18:0) | cytosol | 3.1.1.5 | BMY18_RS19460 | -
LPLIPAL2E181: Lysophospholipase L2 (2-acylglycerophosphoethanolamine, n-C18:1) | 2-Acyl-sn-glycero-3-phosphoethanolamine (n-C18:1) + H2O => sn-Glycero-3-phosphoethanolamine + H+ + octadecenoate (n-C18:1) | cytosol | 3.1.1.5 | BMY18_RS19460 | -
LPLIPAL2G120: Lysophospholipase L2 (2-acylglycerophosphoglycerol, n-C12:0) | 2-Acyl-sn-glycero-3-phosphoglycerol (n-C12:0) + H2O => laurate + Glycerophosphoglycerol + H+ | cytosol | 3.1.1.5 | BMY18_RS19460 | -
LPLIPAL2G140: Lysophospholipase L2 (2-acylglycerophosphoglycerol, n-C14:0) | 2-Acyl-sn-glycero-3-phosphoglycerol (n-C14:0) + H2O => Glycerophosphoglycerol + H+ + tetradecanoate (n-C14:0) | cytosol | 3.1.1.5 | BMY18_RS19460 | -
LPLIPAL2G141: Lysophospholipase L2 (2-acylglycerophosphoglycerol, n-C14:1) | 2-Acyl-sn-glycero-3-phosphoglycerol (n-C14:1) + H2O => Glycerophosphoglycerol + H+ + tetradecenoate (n-C14:1) | cytosol | 3.1.1.5 | BMY18_RS19460 | -
LPLIPAL2G160: Lysophospholipase L2 (2-acylglycerophosphoglycerol, n-C16:0) | 2-Acyl-sn-glycero-3-phosphoglycerol (n-C16:0) + H2O => Glycerophosphoglycerol + H+ + Hexadecanoate (n-C16:0) | cytosol | 3.1.1.5 | BMY18_RS19460 | -
LPLIPAL2G161: Lysophospholipase L2 (2-acylglycerophosphoglycerol, n-C16:1) | 2-Acyl-sn-glycero-3-phosphoglycerol (n-C16:1) + H2O => Glycerophosphoglycerol + H+ + Hexadecenoate (n-C16:1) | cytosol | 3.1.1.5 | BMY18_RS19460 | -
LPLIPAL2G180: Lysophospholipase L2 (2-acylglycerophosphoglycerol, n-C18:0) | 2-Acyl-sn-glycero-3-phosphoglycerol (n-C18:0) + H2O => Glycerophosphoglycerol + H+ + octadecanoate (n-C18:0) | cytosol | 3.1.1.5 | BMY18_RS19460 | -
LPLIPAL2G181: Lysophospholipase L2 (2-acylglycerophosphoglycerol, n-C18:1) | 2-Acyl-sn-glycero-3-phosphoglycerol (n-C18:1) + H2O => Glycerophosphoglycerol + H+ + octadecenoate (n-C18:1) | cytosol | 3.1.1.5 | BMY18_RS19460 | -